A KEGG organism pathway
Organism: Enterobacter roggenkampii DSM 16690 (Prokaryotes > Bacteria > Enterobacteria > Enterobacter)
Derived from the reference map by orthology, which does not show that the pathway is active here.

## Reaction sequence 1
1) D-Glucose 1-phosphate => dTDP-glucose. dTTP + D-Glucose 1-phosphate <=> Diphosphate + dTDP-glucose (R02328, EC 2.7.7.24). Catalysed by glucose-1-phosphate thymidylyltransferase: BFV67_14165.
2) dTDP-glucose => dTDP-4-oxo-6-deoxy-D-glucose. dTDP-glucose <=> dTDP-4-oxo-6-deoxy-D-glucose + H2O (R06513, EC 4.2.1.46). Catalysed by dTDP-glucose 4,6-dehydratase: BFV67_14170.
3) dTDP-4-oxo-6-deoxy-D-glucose <=> dTDP-4-dehydro-beta-L-rhamnose (R06514, EC 5.1.3.13). Catalysed by dTDP-4-dehydrorhamnose 3,5-epimerase: BFV67_14155.
4) dTDP-4-dehydro-beta-L-rhamnose => dTDP-L-rhamnose. dTDP-L-rhamnose + NADP+ <=> dTDP-4-dehydro-beta-L-rhamnose + NADPH + H+ (R02777, EC 1.1.1.133). Catalysed by dTDP-4-dehydrorhamnose reductase: BFV67_14160.

This pathway is Polyketide sugar unit biosynthesis - Enterobacter roggenkampii DSM 16690.
KEGG pathway ern00523
Class: Metabolism > Metabolism of terpenoids and polyketides

## Modules complete in this genome
  dTDP-L-Rha biosynthesis, Glc-1P => dTDP-L-Rha (M00793)
